Organism: Mus musculus (translated from human by orthology)
Evidence: text mining, prediction, high-throughput screens or automatic expansion of pathway diagrams; not curated as such by hand

Text-mined or predicted regulation:
Transcription factors without a cited paper, each regulates transcription of [this gene product]: Cebpa, Ctcf, Egr1, Esr1, Fos, Foxa1, Gata3, Hnf4a, Mitf, Prdm14, Stat1, Tfap2c [PAZAR, DoRothEA confidence D]; Foxp2 [ReMap, DoRothEA confidence D]; Jun [ENCODE-proximal]

Target: Itpripl2
Identifier: Q3UV16
Protein name: Inositol 1,4,5-trisphosphate receptor-interacting protein-like 2